L-serine biosynthesis in Photorhabdus thracensis

Class: Amino-acid biosynthesis. Proteins placed by automatic annotation (unreviewed entries).

Sub-pathway: L-serine from 3-phospho-D-glycerate
Step 1 of 3: phosphoglycerate dehydrogenase (EC 1.1.1.95); 2-oxoglutarate reductase (EC 1.1.1.399). Genes: VY86_14535 (A0A0F7LM93)
  (2R)-3-phosphoglycerate + NAD(+) = 3-phosphooxypyruvate + NADH + H(+) [RHEA:12641]
  (R)-2-hydroxyglutarate + NAD(+) = 2-oxoglutarate + NADH + H(+) [RHEA:49612]
Step 2 of 3: phosphoserine transaminase (EC 2.6.1.52). Genes: serC (VY86_15775, A0A0F7LMQ1)
  O-phospho-L-serine + 2-oxoglutarate = 3-phosphooxypyruvate + L-glutamate [RHEA:14329]
  4-(phosphooxy)-L-threonine + 2-oxoglutarate = (R)-3-hydroxy-2-oxo-4-phosphooxybutanoate + L-glutamate [RHEA:16573]
Step 3 of 3: phosphoserine phosphatase (EC 3.1.3.3). Genes: serB (VY86_05305, A0A0F7LLS0)
  O-phospho-L-serine + H2O = L-serine + phosphate [RHEA:21208]
  O-phospho-D-serine + H2O = D-serine + phosphate [RHEA:24873]
